tRNA modification in Methanothrix soehngenii GP6

Genome GCF_000204415.1 (Euryarchaeota); 34 of 67 orthologous groups present.

- MiaB, tRNA A37 methylthiotransferase MiaB (COG0621; EC 2.8.4.3): MCON_RS02435 (WP_013718461.1, 437 aa)
- TsaC, tRNA A37 threonylcarbamoyladenosine synthetase subunit TsaC/SUA5/YrdC (COG0009; EC 2.7.7.87): MCON_RS02535 (WP_013718480.1, 190 aa)
- TsaD, tRNA A37 threonylcarbamoyltransferase TsaD (COG0533; EC 2.3.1.234): MCON_RS08040 (WP_013719501.1, 332 aa)
- Bud32, tRNA A37 threonylcarbamoyltransferase component Bud32 (COG3642): MCON_RS08680 (WP_013719621.1, 190 aa)
- Pcc1, tRNA A37 threonylcarbamoyladenosine modification (KEOPS) complex,  Pcc1 subunit (COG2892): MCON_RS13360 (WP_013720473.1, 75 aa)
- Trm11, tRNA G10 N-methylase Trm11 (COG1041; EC 2.1.1.214): MCON_RS12400 (WP_013720300.1, 339 aa)
- MnmE, tRNA U34 5-carboxymethylaminomethyl modifying GTPase MnmE/TrmE (COG0486): MCON_RS14145 (WP_269798820.1, 209 aa)
- QueC, 7-cyano-7-deazaguanine synthase (queuosine biosynthesis) (COG0603; EC 6.3.4.20): MCON_RS02300 (WP_013718434.1, 220 aa)
- QueD, 6-pyruvoyl-tetrahydropterin synthase (COG0720; EC 4.1.2.50): MCON_RS06165 (WP_013719149.1, 115 aa)
- QueE, 7-carboxy-7-deazaguanine synthase NrdG/QueE (COG0602; EC:4.3.99.3): MCON_RS14985 (WP_052297496.1, 201 aa)
- QueG, Epoxyqueuosine reductase QueG (queuosine biosynthesis) (COG1600; EC 1.17.99.6): MCON_RS12535 (WP_013720319.1, 267 aa)
- CCA1, tRNA nucleotidyltransferase (CCA-adding enzyme) (COG1746; EC 2.7.7.72): MCON_RS04965 (WP_013718924.1, 437 aa)
- Cgi121, tRNA threonylcarbamoyladenosine modification (KEOPS) complex,  Cgi121 subunit (COG1617): MCON_RS08215 (WP_048132176.1, 169 aa)
- Pus10, tRNA U54 and U55 pseudouridine synthase Pus10 (COG1258; EC 5.4.99.25): MCON_RS11680 (WP_013720167.1, 451 aa)
- SEN2, tRNA splicing endonuclease subunit SEN34 (COG1676; EC 4.6.1.16): MCON_RS12345 (WP_013720289.1, 350 aa)
- TadA, tRNA(Arg) A34 adenosine deaminase TadA (COG0590; EC 3.5.4.33): MCON_RS01340 (WP_013718255.1, 154 aa), MCON_RS16650 (WP_013718876.1, 281 aa)
- Tgt, Queuine/archaeosine tRNA-ribosyltransferase (COG0343; EC 2.4.2.29): MCON_RS01410 (WP_013718270.1, 479 aa), MCON_RS11315 (WP_157863797.1, 453 aa)
- Thg1, tRNA(His) 5'-end guanylyltransferase (COG4021; EC 2.7.7.79): MCON_RS13080 (WP_013720419.1, 233 aa)
- TiaS, tRNA(Ile2) C34 agmatinyltransferase TiaS (COG1571; EC 6.3.4.22): MCON_RS08185 (WP_013719527.1, 423 aa), MCON_RS13410 (WP_013720482.1, 299 aa)
- TilS, tRNA(Ile)-lysidine synthase TilS/MesJ or tRNA-C32 2-thiocytidine synthase TtcA (COG0037; EC 6.3.4.19;EC 2.8.1.-): MCON_RS03310 (WP_157863655.1, 272 aa), MCON_RS11730 (WP_013720177.1, 308 aa)
- Trm4, tRNA-C34 or C48 C5-methylase Trm4/Trm9 (COG0144; EC:2.1.1.229;EC 2.1.1.-): MCON_RS14070 (WP_013720600.1, 301 aa)
- Trm5, tRNA-G37 N-methylase Trm5 (COG2520; EC 2.1.1.228): MCON_RS08130 (WP_013719517.1, 266 aa), MCON_RS08390 (WP_232844267.1, 344 aa), MCON_RS14390 (WP_013720666.1, 362 aa)
- Trm7, tRNA-C32/G34 (ribose-2'-O)-methylase Trm7 (COG0293; EC 2.1.1.205): MCON_RS03145 (WP_013718598.1, 256 aa)
- TrmJ, tRNA-C32,U32 (ribose-2'-O)-methylase TrmJ or a related methyltransferase (COG0565; EC 2.1.1.200): MCON_RS08940 (WP_013719667.1, 245 aa)
- CmoM, tRNA-U34 5-carboxymethoxyuridine methylase CmoM (COG2227; EC:2.1.1.-): MCON_RS03445 (WP_013718651.1, 279 aa), MCON_RS07845 (WP_013719462.1, 213 aa), MCON_RS11800 (WP_013720190.1, 261 aa), MCON_RS15200 (WP_052297546.1, 268 aa), MCON_RS15220 (WP_013719482.1, 490 aa)
- TrmO, tRNA (Thr-GGU) A37 N6-methylase (COG1720; EC 2.1.1.-): MCON_RS14435 (WP_013720675.1, 152 aa), MCON_RS16840 (WP_013718770.1, 393 aa)
- TrmR, tRNA 5-hydroxyU34 O-methylase TrmR/YrrM (COG4122; EC 2.1.1.-): MCON_RS03610 (WP_013718683.1, 304 aa)
- TrmY, tRNA pseudouridine-54 N-methylase (COG1901; EC 2.1.1.257): MCON_RS11665 (WP_013720165.1, 204 aa)
- Trm1, tRNA-G26 N,N-dimethylase Trm1 (COG1867; EC 2.1.1.216): MCON_RS05865 (WP_013719097.1, 353 aa)
- TruA, tRNA-U38,U39,U40 pseudouridine synthase TruA (COG0101; EC 5.4.99.12): MCON_RS05660 (WP_013719059.1, 271 aa)
- TruB, tRNA-U55 pseudouridine synthase TruB (COG0130; EC 5.4.99.25): MCON_RS11370 (WP_083804725.1, 396 aa)
- TruD, tRNA(Glu) U13 pseudouridine synthase TruD (COG0585; EC 5.4.99.27): MCON_RS13425 (WP_013720485.1, 425 aa)
- Tyw1, Wyosine [tRNA(Phe)-imidazoG37] synthetase (COG0731; EC 4.1.3.44): MCON_RS03030 (WP_013718575.1, 322 aa), MCON_RS08075 (WP_013719507.1, 308 aa), MCON_RS12010 (WP_013720226.1, 302 aa)
- , Predicted subunit of tRNA(5-methylaminomethyl-2-thiouridylate) methyltransferase (COG2117): MCON_RS11145 (WP_232844282.1, 227 aa)
Not found in this genome: DusA (COG0042), MiaA (COG0324), MiaE (COG4445), TsaB (COG1214), TsaE (COG0802), TcdA (COG1179), TrmB (COG0220), TrmD (COG0336), MnmA (COG0482), MnmC (COG4121), MnmG (COG0445), PcnB (COG0617), QueA (COG0809), QueFC (COG0780), Gcd14 (COG2519), SelU (COG2603), SpoU (COG0566), Tan1 (COG1818), RluF (COG1187), TmcA (COG1444), TmcAL (COG1323), Trl1 (COG5324), TrmA (COG2265), TrmFO (COG1206), Dcm (COG0270), CmoB (COG0500), TapT (COG1187), TrmK (COG2384), TrmL (COG0219), TrmN6 (COG4123), Trm10 (COG2419), Trm14 (COG0116), Tyw3 (COG1590)
